# DNA damage response > homologous recombination repair (HR) > BRCC regulatory holo-complex > BRCA1-A deubiquitination complex > protease component *(BRCC36)

Organism: Solanum tuberosum
Source: MapMan bin assignment (Mercator4 v7, UniTato)

Genes assigned to this bin (1):
- Soltu.DM.06G023690

Identifier: 13.4.2.2.1
Parent bin: DNA damage response > homologous recombination repair (HR) > BRCC regulatory holo-complex > BRCA1-A deubiquitination complex
